Pathway: Pentose and glucuronate interconversions - Thermomonas aquatica
KEGG pathway thes00040
Organism: Thermomonas aquatica (Prokaryotes > Bacteria > other Gammaproteobacteria > Thermomonas)
Projected from a reference pathway through KEGG orthologs, so not all of it need apply to this organism.
Class: Metabolism > Carbohydrate metabolism

Reactions:
* UDP-glucose <=> UDP-glucuronate. UDP-glucose + H2O + 2 NAD+ <=> UDP-glucuronate + 2 NADH + 2 H+ (R00286, EC 1.1.1.22). Catalysed by UDPglucose 6-dehydrogenase: FHQ07_01350.
* D-Glucose 1-phosphate => UDP-glucose. UTP + D-Glucose 1-phosphate <=> Diphosphate + UDP-glucose (R00289, EC 2.7.7.9). Catalysed by UTP--glucose-1-phosphate uridylyltransferase: galU (FHQ07_00635).
* D-Ribulose 5-phosphate <=> D-Xylulose 5-phosphate (R01529, EC 5.1.3.1). Catalysed by ribulose-phosphate 3-epimerase: FHQ07_06735.

Compounds on the reference map, across all species:
Pyruvate; 2-Oxoglutarate; UDP-glucose; D-Glucose 1-phosphate; Glycerone phosphate; Glycerol; UDP-glucuronate; D-Xylose; D-Glucuronate; D-Ribulose 5-phosphate; 2-Dehydro-3-deoxy-D-gluconate; D-Arabinose; D-Xylulose 5-phosphate; L-Arabinose; Glycolaldehyde; D-Ribulose; D-Xylulose; L-Xylulose; D-Galacturonate; Xylitol; 2,5-Dioxopentanoate; Pectate; Ribitol; D-Lyxose; D-Xylonate; L-Ribulose; D-Mannonate; L-Arabitol; D-Tagaturonate; 3-Dehydro-L-gulonate; Pectin; CDP-ribitol; L-Gulonate; D-Altronate; D-Fructuronate; D-Ribitol 5-phosphate; L-Ribulose 5-phosphate; L-Lyxose; D-Arabitol; D-Xylonolactone; Digalacturonate; L-Glyceraldehyde; D-Xylono-1,4-lactone; beta-D-Glucuronoside; L-Xylulose 5-phosphate; 2-Dehydro-3-deoxy-D-xylonate; 5-Dehydro-4-deoxy-D-glucuronate; (4S)-4,6-Dihydroxy-2,5-dioxohexanoate; (4R,5S)-4,5,6-Trihydroxy-2,3-dioxohexanoate; D-Glucuronate 1-phosphate; L-Xylonate; L-Lyxonate; 4-(4-Deoxy-alpha-D-gluc-4-enuronosyl)-D-galacturonate; L-Xylulose 1-phosphate; 3-Dehydro-L-gulonate 6-phosphate; L-Galactonate; 2-Dehydro-3-deoxy-L-galactonate; D-Ribulose 1-phosphate; 4-Deoxy-L-threo-hex-4-enopyranuronate

Related pathways:
* Glycolysis / Gluconeogenesis; Citrate cycle (TCA cycle); Pentose phosphate pathway; Galactose metabolism; Ascorbate and aldarate metabolism; Amino sugar and nucleotide sugar metabolism; Glycerolipid metabolism; Inositol phosphate metabolism; Riboflavin metabolism
